Organism: Quercus lobata
Source: MapMan bin assignment (PLAZA 5.0)

Genes assigned to this bin (2):
- NMT1 (myristoyl-CoA:protein N-myristoyltransferase)
- LOC115991961 (glycylpeptide N-tetradecanoyltransferase 1-like)

MapMan bin: Protein modification > lipidation > N-terminal myristoylation > N-myristoyltransferase
Identifier: 18.3.1.1
Parent bin: Protein modification > lipidation > N-terminal myristoylation
